One subsystem of KBase model GCF_000195975.1, a genome-scale metabolic model of Parasynechococcus marenigrum WH 8102: 3 reactions and 1 gene.
The model file names no subsystems; reactions are grouped by the subsystem or pathway that their identifiers have in BiGG, VMH, KEGG or MetaCyc, so a group may be only a fragment of its pathway.

- 2-Oxoglutarate + L-Isoleucine ⇌ L-Glutamate + 3MOP in the cytosol. L-Isoleucine:2-oxoglutarate aminotransferase (EC 2.6.1.42), encoded by TX72_RS06210. KEGG R02199.
- 2-Oxoglutarate + L-Valine ⇌ L-Glutamate + 3-Methyl-2-oxobutanoate in the cytosol. L-Valine:2-oxoglutarate aminotransferase (EC 2.6.1.42, 2.6.1.6), encoded by TX72_RS06210. KEGG R01214.
- 2-Oxoglutarate + L-Leucine ⇌ L-Glutamate + 4MOP in the cytosol. L-Leucine:2-oxoglutarate aminotransferase (EC 2.6.1.42, 2.6.1.6, 2.6.1.67), encoded by TX72_RS06210. KEGG R01090.

Subsystem: Valine, leucine and isoleucine degradation